A KEGG organism pathway
Organism: Anaeromyxobacter paludicola (Prokaryotes > Bacteria > Myxococcota > Anaeromyxobacter)
Derived from the reference map by orthology, which does not show that the pathway is active here.

## Reactions
5-Oxopentanoate <=> Glutarate. 5-Oxopentanoate + NAD+ + H2O <=> Glutarate + NADH + H+ (R02401, EC 1.2.1.20). Catalysed by succinate-semialdehyde dehydrogenase / glutarate-semialdehyde dehydrogenase: AMPC_37960.
Crotonoyl-CoA => (S)-3-Hydroxybutanoyl-CoA. (S)-3-Hydroxybutanoyl-CoA <=> Crotonoyl-CoA + H2O (R03026, EC 4.2.1.17). Catalysed by 3-hydroxyacyl-CoA dehydrogenase / enoyl-CoA hydratase / 3-hydroxybutyryl-CoA epimerase: fadJ (AMPC_32660).
(S)-3-Hydroxybutanoyl-CoA <=> Acetoacetyl-CoA. (S)-3-Hydroxybutanoyl-CoA + NAD+ <=> Acetoacetyl-CoA + NADH + H+ (R01975, EC 1.1.1.35). Catalysed by 3-hydroxyacyl-CoA dehydrogenase / enoyl-CoA hydratase / 3-hydroxybutyryl-CoA epimerase: fadJ.
Acetoacetyl-CoA => Acetyl-CoA. 2 Acetyl-CoA <=> CoA + Acetoacetyl-CoA (R00238, EC 2.3.1.9). Catalysed by acetyl-CoA C-acetyltransferase: AMPC_03680.
L-Lysine <=> D-Lysine (R00460, EC 5.1.1.10). Catalysed by amino-acid racemase: AMPC_33240.
[Dihydrolipoyllysine-residue succinyltransferase] S-glutaryldihydrolipoyllysine => Glutaryl-CoA. Glutaryl-CoA + Enzyme N6-(dihydrolipoyl)lysine <=> CoA + [Dihydrolipoyllysine-residue succinyltransferase] S-glutaryldihydrolipoyllysine (R02571, EC 2.3.1.61). Catalysed by 2-oxoglutarate dehydrogenase E2 component (dihydrolipoamide succinyltransferase): AMPC_36160.
Enzyme N6-(dihydrolipoyl)lysine => Enzyme N6-(lipoyl)lysine. Enzyme N6-(dihydrolipoyl)lysine + NAD+ <=> Enzyme N6-(lipoyl)lysine + NADH + H+ (R07618, EC 1.8.1.4). Catalysed by dihydrolipoyl dehydrogenase: AMPC_08190.
L-Lysine <=> (3S)-3,6-Diaminohexanoate (R00461, EC 5.4.3.2). Catalysed by lysine 2,3-aminomutase: kamA (AMPC_01680), ablA (AMPC_01690).
(3S)-3,6-Diaminohexanoate <=> (3S,5S)-3,5-Diaminohexanoate (R03275, EC 5.4.3.3). Catalysed by beta-lysine 5,6-aminomutase alpha subunit: AMPC_09800; beta-lysine 5,6-aminomutase beta subunit: AMPC_09780.
(3S,5S)-3,5-Diaminohexanoate <=> (S)-5-Amino-3-oxohexanoic acid. (3S,5S)-3,5-Diaminohexanoate + H2O + NAD+ <=> (S)-5-Amino-3-oxohexanoic acid + Ammonia + NADH + H+ (R03349, EC 1.4.1.11). Catalysed by L-erythro-3,5-diaminohexanoate dehydrogenase: kdd (AMPC_17840).
(S)-5-Amino-3-oxohexanoic acid => Acetoacetate + L-3-Aminobutyryl-CoA. (S)-5-Amino-3-oxohexanoic acid + Acetyl-CoA <=> L-3-Aminobutyryl-CoA + Acetoacetate (R10564, EC 2.3.1.247). Catalysed by 3-keto-5-aminohexanoate cleavage enzyme: kce (AMPC_09760).
L-3-Aminobutyryl-CoA => Crotonoyl-CoA. L-3-Aminobutyryl-CoA <=> Crotonoyl-CoA + Ammonia (R03030, EC 4.3.1.14). Catalysed by 3-aminobutyryl-CoA ammonia-lyase: kal (AMPC_09770).
D-Lysine <=> (2R,5S)-2,5-Diaminohexanoate (R02852, EC 5.4.3.3). Catalysed by beta-lysine 5,6-aminomutase alpha subunit: AMPC_09800; beta-lysine 5,6-aminomutase beta subunit: AMPC_09780.
4-Trimethylammoniobutanal => 4-Trimethylammoniobutanoate. 4-Trimethylammoniobutanal + NAD+ + H2O <=> 4-Trimethylammoniobutanoate + NADH + H+ (R03283, EC 1.2.1.3). Catalysed by aldehyde dehydrogenase (NAD+): AMPC_19070.

## Compounds on the reference map, across all species
Acetyl-CoA; 2-Oxoglutarate; Glycine; Succinate; L-Lysine; Thiamin diphosphate; Butanoyl-CoA; Acetoacetate; 2-Oxoadipate; Acetoacetyl-CoA; L-Pipecolate; 5-Aminopentanoate; N6-(L-1,3-Dicarboxypropyl)-L-lysine; (S)-2,3,4,5-Tetrahydropyridine-2-carboxylate; Carnitine; Glutarate; Glutaryl-CoA; D-Lysine; Crotonoyl-CoA; L-2-Aminoadipate; 5-Aminopentanamide; (R)-2-Hydroxyglutarate; (3S)-3,6-Diaminohexanoate; (S)-3-Hydroxybutanoyl-CoA; 4-Trimethylammoniobutanal; 4-Trimethylammoniobutanoate; (3S,5S)-3,5-Diaminohexanoate; Procollagen 5-hydroxy-L-lysine; (3S)-3-Hydroxy-N6,N6,N6-trimethyl-L-lysine; Cadaverine; Protein lysine; N6-Acetyl-L-lysine; 5-Acetamidopentanoate; (S)-2-Hydroxyglutarate; 6-Amino-2-oxohexanoate; 5-Oxopentanoate; 5-Phosphooxy-L-lysine; (S)-5-Amino-3-oxohexanoic acid; N6,N6,N6-Trimethyl-L-lysine; D-Lysopine; L-2-Aminoadipate 6-semialdehyde; Delta1-Piperideine-2-carboxylate; 5-(D-Galactosyloxy)-L-lysine-procollagen; (2R,5S)-2,5-Diaminohexanoate; L-3-Aminobutyryl-CoA; Protein N6-methyl-L-lysine; Protein N6,N6-dimethyl-L-lysine; Protein N6,N6,N6-trimethyl-L-lysine; 6-Acetamido-2-oxohexanoate; 2-Amino-5-oxohexanoate; [Dihydrolipoyllysine-residue succinyltransferase] S-glutaryldihydrolipoyllysine; 5-Aminopentanal; Enzyme N6-(lipoyl)lysine; Enzyme N6-(dihydrolipoyl)lysine; L-Hydroxylysine; 4-Carboxy-1-hydroxybutyryl-ThPP

This pathway is Lysine degradation - Anaeromyxobacter paludicola.
KEGG pathway apau00310
Class: Metabolism > Amino acid metabolism

## Related pathways
Citrate cycle (TCA cycle); Lysine biosynthesis; Biotin metabolism
